Glycerophospholipid metabolism in Naumannella halotolerans

Class: Membrane lipid metabolism. Proteins placed by automatic annotation (unreviewed entries).

Member: glycerol-3-phosphate dehydrogenase [NAD(P)(+)] (EC 1.1.1.94); glycerol-3-phosphate dehydrogenase (NAD(+)) (EC 1.1.1.8). Genes: gpsA (CLV29_0774, A0A4R7J9W4)
  sn-glycerol 3-phosphate + NAD(+) = dihydroxyacetone phosphate + NADH + H(+) [RHEA:11092]
  sn-glycerol 3-phosphate + NADP(+) = dihydroxyacetone phosphate + NADPH + H(+) [RHEA:11096]
